Organism: Enterococcus ureilyticus. Proteins placed by automatic annotation (unreviewed entries).

Member: D-alanine--D-alanine ligase (EC 6.3.2.4). Genes: ddl (BCR24_10405, A0A1E5HFY3)
  2 D-alanine + ATP = D-alanyl-D-alanine + ADP + phosphate + H(+) [RHEA:11224]
Member: UDP-N-acetylmuramate dehydrogenase (EC 1.3.1.98). Genes: murB (BCR24_06885, A0A1E5HAB2)
  UDP-N-acetyl-alpha-D-muramate + NADP(+) = UDP-N-acetyl-3-O-(1-carboxyvinyl)-alpha-D-glucosamine + NADPH + H(+) [RHEA:12248]
Member: glutamate racemase (EC 5.1.1.3). Genes: murI (BCR24_05480, A0A1E5HAG6)
  L-glutamate = D-glutamate [RHEA:12813]
Member: UDP-N-acetylmuramoyl-L-alanine--D-glutamate ligase (EC 6.3.2.9). Genes: murD (BCR24_12105, A0A1E5HE90)
  UDP-N-acetyl-alpha-D-muramoyl-L-alanine + D-glutamate + ATP = UDP-N-acetyl-alpha-D-muramoyl-L-alanyl-D-glutamate + ADP + phosphate + H(+) [RHEA:16429]
Member: UDP-N-acetylmuramoyl-L-alanyl-D-glutamate--L-lysine ligase (EC 6.3.2.7). Genes: murE (BCR24_03415, A0A1E5HB68)
  UDP-N-acetyl-alpha-D-muramoyl-L-alanyl-D-glutamate + L-lysine + ATP = UDP-N-acetyl-alpha-D-muramoyl-L-alanyl-gamma-D-glutamyl-L-lysine + ADP + phosphate + H(+) [RHEA:17969]
Member: UDP-N-acetylglucosamine 1-carboxyvinyltransferase (EC 2.5.1.7). Genes: murA (BCR24_02125, A0A1E5HCJ0), murA (BCR24_00605, A0A1E5HG43)
  phosphoenolpyruvate + UDP-N-acetyl-alpha-D-glucosamine = UDP-N-acetyl-3-O-(1-carboxyvinyl)-alpha-D-glucosamine + phosphate [RHEA:18681]
Member: phospho-N-acetylmuramoyl-pentapeptide-transferase (EC 2.7.8.13). Genes: mraY (BCR24_12110, A0A1E5HF58)
  UDP-N-acetyl-alpha-D-muramoyl-L-alanyl-gamma-D-glutamyl-L-lysyl-D-alanyl-D-alanine + di-trans,octa-cis-undecaprenyl phosphate = Mur2Ac(oyl-L-Ala-gamma-D-Glu-L-Lys-D-Ala-D-Ala)-di-trans,octa-cis-undecaprenyl diphosphate + UMP [RHEA:21920]
Member: undecaprenyldiphospho-muramoylpentapeptide beta-N-acetylglucosaminyltransferase (EC 2.4.1.227). Genes: murG (BCR24_12100, A0A1E5HE89)
  Mur2Ac(oyl-L-Ala-gamma-D-Glu-L-Lys-D-Ala-D-Ala)-di-trans,octa-cis-undecaprenyl diphosphate + UDP-N-acetyl-alpha-D-glucosamine = beta-D-GlcNAc-(1->4)-Mur2Ac(oyl-L-Ala-gamma-D-Glu-L-Lys-D-Ala-D-Ala)-di-trans,octa-cis-undecaprenyl diphosphate + UDP + H(+) [RHEA:23192]
Member: UDP-N-acetylmuramate--L-alanine ligase (EC 6.3.2.8). Genes: murC (BCR24_00670, A0A1E5HG68)
  UDP-N-acetyl-alpha-D-muramate + L-alanine + ATP = UDP-N-acetyl-alpha-D-muramoyl-L-alanine + ADP + phosphate + H(+) [RHEA:23372]
Member: UDP-N-acetylmuramoyl-tripeptide--D-alanyl-D-alanine ligase (EC 6.3.2.10). Genes: murF (BCR24_10410, A0A1E5HFS5)
  D-alanyl-D-alanine + UDP-N-acetyl-alpha-D-muramoyl-L-alanyl-gamma-D-glutamyl-meso-2,6-diaminopimelate + ATP = UDP-N-acetyl-alpha-D-muramoyl-L-alanyl-gamma-D-glutamyl-meso-2,6-diaminopimeloyl-D-alanyl-D-alanine + ADP + phosphate + H(+) [RHEA:28374]
  UDP-N-acetyl-alpha-D-muramoyl-L-alanyl-gamma-D-glutamyl-L-lysine + D-alanyl-D-alanine + ATP = UDP-N-acetyl-alpha-D-muramoyl-L-alanyl-gamma-D-glutamyl-L-lysyl-D-alanyl-D-alanine + ADP + phosphate + H(+) [RHEA:16085]
Member: lipid II isoglutaminyl synthase (glutamine-hydrolyzing) (EC 6.3.5.13); glutaminase (EC 3.5.1.2). Genes: gatD (BCR24_02210, A0A1E5HCK0)
  beta-D-GlcNAc-(1->4)-Mur2Ac(oyl-L-Ala-gamma-D-Glu-L-Lys-D-Ala-D-Ala)-di-trans,octa-cis-undecaprenyl diphosphate + L-glutamine + ATP + H2O = beta-D-GlcNAc-(1->4)-Mur2Ac(oyl-L-Ala-D-isoglutaminyl-L-Lys-D-Ala-D-Ala)-di-trans,octa-cis-undecaprenyl diphosphate + L-glutamate + ADP + phosphate + H(+) [RHEA:57928]
  L-glutamine + H2O = L-glutamate + NH4(+) [RHEA:15889]
Member: lipid II isoglutaminyl synthase (glutamine-hydrolyzing) (EC 6.3.5.13). Genes: murT (BCR24_02215, A0A1E5HCL4)
  beta-D-GlcNAc-(1->4)-Mur2Ac(oyl-L-Ala-gamma-D-Glu-L-Lys-D-Ala-D-Ala)-di-trans,octa-cis-undecaprenyl diphosphate + L-glutamine + ATP + H2O = beta-D-GlcNAc-(1->4)-Mur2Ac(oyl-L-Ala-D-isoglutaminyl-L-Lys-D-Ala-D-Ala)-di-trans,octa-cis-undecaprenyl diphosphate + L-glutamate + ADP + phosphate + H(+) [RHEA:57928]
  beta-D-GlcNAc-(1->4)-Mur2Ac(oyl-L-Ala-gamma-D-Glu-L-Lys-D-Ala-D-Ala)-di-trans,octa-cis-undecaprenyl diphosphate + ATP = beta-D-GlcNAc-(1->4)-Mur2Ac(oyl-L-Ala-gamma-D-O-P-Glu-L-Lys-D-Ala-D-Ala)-di-trans,octa-cis-undecaprenyl diphosphate + ADP [RHEA:59488]
  beta-D-GlcNAc-(1->4)-Mur2Ac(oyl-L-Ala-gamma-D-O-P-Glu-L-Lys-D-Ala-D-Ala)-di-trans,octa-cis-undecaprenyl diphosphate + NH4(+) = beta-D-GlcNAc-(1->4)-Mur2Ac(oyl-L-Ala-D-isoglutaminyl-L-Lys-D-Ala-D-Ala)-di-trans,octa-cis-undecaprenyl diphosphate + phosphate + H(+) [RHEA:57932]
Other members. Genes: BCR24_15340 (A0A1E5HC33)

Pathway: peptidoglycan biosynthesis (cell wall biogenesis) in Enterococcus ureilyticus.
